Hydrogen sulfide biosynthesis in Paecilomyces variotii No. 5

Class: Sulfur metabolism. Proteins placed by automatic annotation (unreviewed entries).

Sub-pathway: sulfite from sulfate
Step 1 of 3: sulfate adenylyltransferase (EC 2.7.7.4); adenylyl-sulfate kinase (EC 2.7.1.25). Genes: MET3 (PVAR5_0822, V5FUF1)
  sulfate + ATP + H(+) = adenosine 5'-phosphosulfate + diphosphate [RHEA:18133]
  adenosine 5'-phosphosulfate + ATP = 3'-phosphoadenylyl sulfate + ADP + H(+) [RHEA:24152]
Step 2 of 3: adenylyl-sulfate kinase (EC 2.7.1.25). Genes: PVAR5_7371 (V5GCN6)
  adenosine 5'-phosphosulfate + ATP = 3'-phosphoadenylyl sulfate + ADP + H(+) [RHEA:24152]
